Organism: Leptospira koniambonensis. Proteins placed by automatic annotation (unreviewed entries).

Member: lipid IVA 3-deoxy-D-manno-octulosonic acid transferase (EC 2.4.99.12). Genes: EHQ52_13870 (A0A4R9J3W1)
  lipid IVA (E. coli) + CMP-3-deoxy-beta-D-manno-octulosonate = alpha-Kdo-(2->6)-lipid IVA (E. coli) + CMP + H(+) [RHEA:28066]

Pathway: LPS core biosynthesis (bacterial outer membrane biogenesis) in Leptospira koniambonensis.
